Organism: Selaginella moellendorffii
Source: MapMan bin assignment (PLAZA 5.0)

Genes assigned to this bin (1):
- SMO118G0107

MapMan bin: Amino acid metabolism > degradation > lysine > D-2-hydroxyglutarate synthase
Identifier: 4.2.4.3
Parent bin: Amino acid metabolism > degradation > lysine
